Pathway: Proteoglycans in cancer - Physeter macrocephalus (sperm whale)
KEGG pathway pcad05205
Organism: Physeter macrocephalus (sperm whale) (Eukaryotes > Animals > Mammals > Artiodactyla)
Genes are placed on KEGG's reference pathway by orthology. The organism may not use every step.
Class: Human Diseases > Cancer: overview

Many proteoglycans (PGs) in the tumor microenvironment have been shown to be key macromolecules that contribute to biology of various types of cancer including proliferation, adhesion, angiogenesis and metastasis, affecting tumor progress. The four main types of proteoglycans include hyaluronan (HA), which does not occur as a PG but in free form, heparan sulfate proteoglycans (HSPGs), chondroitin sulfate proteoglycans (CSPGs), dematan sulfate proteoglycans (DSPG) and keratan sulfate proteoglycans (KSPGs). Among these proteoglycans such as HA, acting with CD44, promotes tumor cell growth and migration, whereas other proteoglycans such as syndecans (-1~-4), glypican (-1, -3) and perlecan may interact with growth factors, cytokines, morphogens and enzymes through HS chains, also leading to tumor growth and invasion. In contrast, some of the small leucine-rich proteolgycans, such as decorin and lumican, can function as tumor repressors, and modulate the signaling pathways by the interaction of their core proteins and multiple receptors.

Interactions and regulation (reference wiring, genes placed by orthology)
* HPSE/HPSE2 changes state to SDC1.
* SDC1 indirectly activates MAPK1/MAPK3 by phosphorylation.
* MAPK1/MAPK3 indirectly induces expression of MMP9, PLAU and PLAUR.
* MMP9 inhibits SDC1.
* ERBB2 activates 114483947 [GRB2].
* ERBB2 binds CD44.
* CD44 activates VAV2/VAV1/VAV3.
* CD44 binds Hyaluronic acid.
* VAV2/VAV1/VAV3 activates RAC1/102979195 [RAC1].
* 114483947 [GRB2] indirectly activates HRAS group (HRAS, KRAS, NRAS, RRAS, RRAS2, MRAS, 102992439 [NRAS]).
* HRAS group activates BRAF/RAF1/ARAF.
* BRAF/RAF1/ARAF activates MAP2K1/MAP2K2 by phosphorylation.
* MAP2K1/MAP2K2 activates MAPK1/MAPK3 by phosphorylation.
* SRC activates CTTN/HCLS1 by phosphorylation.
* COL1A2/COL1A1 activates ITGA2/ITGB1.
* VTN activates ITGAV/ITGB3.
* VTN binds Heparan sulfate.
* Heparan sulfate binds ITGA2/ITGB1.
* SDC1 activates ITGAV/ITGB3.
* CD44 binds CDC42 and IQGAP1.
* IQGAP1 activates MAPK1/MAPK3.
* MAPK1/MAPK3 phosphorylates ELK1 and ESR1.
* ESR1 induces expression of CCND1.
* ELK1 induces expression of CCND1.
* CDC42 activates PAK1/102978005 [PAK1].
* PAK1/102978005 [PAK1] binds FLNA and TIAM1.
* TIAM1 activates RAC1/102979195 [RAC1].
* RAC1/102979195 [RAC1] acts indirectly on PAK1/102978005 [PAK1].
* The complex of CDC42 + IQGAP1 binds ACTG1/102988905 [ACTB_G1]/112063645 [ACTB_G1].
* FN1 binds Heparan sulfate.
* FN1 activates ITGAV/ITGB5.
* Binding domain for HGF in heparin/heparan sulfate binds HGF.
* HGF activates MET.
* MET activates GAB1 and 114483947 [GRB2].
* BRAF/RAF1/ARAF indirectly activates MAPK1/MAPK3 by phosphorylation.
* GAB1 activates PIK3CB group (PIK3CB, PIK3CD, PIK3CA, PIK3R3, PIK3R1, PIK3R2).
* PIK3CB group indirectly activates AKT3/AKT1/102990087 [AKT] by phosphorylation.
* CD44 activates TIAM1, ARHGEF1 and ARHGEF12.
* ARHGEF12 activates RHOA.
* RHOA activates PLCE1.
* PLCE1 acts indirectly on ITPR2/ITPR3.
* ITPR2/ITPR3 indirectly activates CAMK2B group (CAMK2B, CAMK2D, CAMK2G, CAMK2A).
* CAMK2B group phosphorylates FLNA.
* ARHGEF1 binds RHOA.
* RHOA binds ROCK1/ROCK2.
* ROCK1/ROCK2 acts indirectly on ANK2/ANK3.
* ROCK1/ROCK2 activates GAB1, SLC9A1 and PPP1CC group (PPP1CC, PPP1CA, PPP1CB, PPP1R12A, PPP1R12B, PPP1R12C) by phosphorylation.
* ANK2/ANK3 binds TIAM1.
* FN1 activates ITGA5/ITGB1 and SDC2.
* SDC2 activates EZR, RDX and MSN.
* EZR activates ACTG1/102988905 [ACTB_G1]/112063645 [ACTB_G1].
* MSN activates ACTG1/102988905 [ACTB_G1]/112063645 [ACTB_G1].
* RDX activates ACTG1/102988905 [ACTB_G1]/112063645 [ACTB_G1].
* SDC1 activates WNT1.
* WNT1 activates FZD2 group (FZD2, FZD3, FZD4, FZD5, FZD8, FZD6, FZD7, FZD1, FZD9, FZD10).
* FZD2 group indirectly activates CTNNB1.
* CD44 binds ANK2/ANK3.
* ANK2/ANK3 activates ITPR2/ITPR3.
* CD44 binds NANOG/102978977 [NANOG] and TWIST1/TWIST2.
* NANOG/102978977 [NANOG] binds the complex of DDX5 + DROSHA and STAT3.
* FN1 binds Binding domain for FGF2 in heparin/heparan sulfate.
* FN1 activates SDC4.
* Binding domain for FGF2 in heparin/heparan sulfate binds FGF2.
* FGF2 activates FGFR1.
* FGFR1 activates FRS2 and PLCG1/PLCG2.
* PLCG1/PLCG2 indirectly activates PRKCA/PRKCB/PRKCG.
* FRS2 indirectly activates the complex of 114483947 [GRB2] + PTPN11/102987506 [PTPN11].
* The complex of 114483947 [GRB2] + PTPN11/102987506 [PTPN11] activates SOS2/SOS1/102981677 [SOS].
* SOS2/SOS1/102981677 [SOS] activates HRAS group.
* HRAS group indirectly activates MAPK1/MAPK3 by phosphorylation.
* ITGA5/ITGB1 activates SRC.
* SRC activates PTK2.
* SDC4 activates PRKCA, NUDT16L1, PXN and PTK2.
* The complex of EGFR + CAV1 group (CAV1, CAV2, CAV3, 112064949 [CAV3]) acts indirectly on CD63.
* Binding domain for FGF2 in heparin/heparan sulfate binds HBEGF.
* FGFR1 indirectly activates MAPK1/MAPK3 by phosphorylation.
* HBEGF activates EGFR.
* EGFR indirectly activates MAPK1/MAPK3 by phosphorylation.
* GPC1 activates HBEGF and FGF2.
* DCN binds IGF1, EGFR, the complex of TLR2 + TLR4, ERBB2/ERBB3/ERBB4 and MET.
* DCN inhibits TGFB1.
* IGF1 binds IGF1R.
* IGF1R activates PIK3CB group by phosphorylation.
* PIK3CB group indirectly activates PDPK1.
* AKT3/AKT1/102990087 [AKT] indirectly activates MTOR.
* MTOR activates RPS6KB2/RPS6KB1 by phosphorylation.
* RPS6KB2/RPS6KB1 activates the complex of EIF4B/102994057 [EIF4B] + RPS6/102973970 [RP-S6e].
* PDPK1 indirectly activates RPS6KB2/RPS6KB1.
* EGFR indirectly activates CASP3 and MAPK1/MAPK3.
* MAPK1/MAPK3 indirectly induces expression of CDKN1A.
* ERBB2/ERBB3/ERBB4 indirectly inhibits CTNNB1, MYC and HIF1A.
* MYC induces expression of TFAP4.
* TFAP4 inhibits CDKN1A.
* CTNNB1 induces expression of VEGFA.
* HIF1A induces expression of VEGFA.
* The complex of TLR2 + TLR4 indirectly induces expression of PDCD4, TNF and IL12B.
* MET binds CBL.
* CBL indirectly inhibits MYC, CTNNB1 and HIF1A.
* CBL indirectly induces expression of TIMP3 and THBS1.
* THBS1 inhibits MMP2 and MMP9.
* MMP2 inhibits VEGFA.
* VEGFA inhibits KDR.
* MMP9 inhibits VEGFA.
* TIMP3 inhibits MMP2 and MMP9.
* Heparan sulfate binds WNT1 group (WNT1, WNT2, WNT2B, WNT3A, WNT3, WNT4, WNT5A, WNT6, WNT7B, WNT7A, WNT8B, WNT8A, WNT9B, WNT9A, WNT10B, WNT10A, WNT11, WNT16).
* WNT1 group activates FZD2 group.
* GPC3 activates IGF2 and WNT1 group.
* IGF2 activates IGF1R.
* IGF1R indirectly activates MAPK1/MAPK3 by phosphorylation.
* SHH/IHH binds Heparan sulfate.
* SHH/IHH activates GPC3.
* SHH/IHH dissociates from PTCH1.
* PTCH1 binds SMO.
* LUM activates FASLG.
* LUM inhibits MDM2 and TGFB2.
* FASLG activates FAS.
* TGFB2 indirectly activates SMAD2 by phosphorylation.
* MDM2 inhibits TP53.
* HSPG2 activates ITGA2/ITGB1 and VEGFA.
* HSPG2 changes state to HSPG2.
* ITGA2/ITGB1 activates PTPN6 and PRKACB/PRKACA.
* PTPN6 inhibits KDR by dephosphorylation.
* PRKACB/PRKACA activates PTK2 by phosphorylation.
* PTK2 activates MAPK12 group (MAPK12, MAPK11, MAPK14, MAPK13).
* MAPK12 group activates HSPB2 by phosphorylation.
* VEGFA activates KDR.
* Heparan sulfate binds VEGFA.

Genes
* WNT2 (102984033): protein Wnt-2 [K00182]
* WNT2B (102988919): protein Wnt-2b [K00182]
* WNT3A (102986761): protein Wnt-3a [K00312]
* WNT3 (102993662): proto-oncogene Wnt-3 isoform X2 [K00312]
* WNT4 (102975662): protein Wnt-4 isoform X2 [K00408]
* WNT5A (102984556): protein Wnt-5a isoform X1 [K00444]
* WNT6 (102993713): protein Wnt-6 [K00445]
* WNT7B (102985991): protein Wnt-7b [K00572]
* WNT7A (114484267): protein Wnt-7a [K00572]
* WNT8B (102975016): protein Wnt-8b [K00714]
* WNT8A (102982375): protein Wnt-8a [K00714]
* PIK3CB (102977108): phosphatidylinositol 4,5-bisphosphate 3-kinase catalytic subunit beta isoform [K00922; EC 2.7.1.153]
* PIK3CD (102978952): phosphatidylinositol 4,5-bisphosphate 3-kinase catalytic subunit delta isoform [K00922; EC 2.7.1.153]
* PIK3CA (102986098): phosphatidylinositol 4,5-bisphosphate 3-kinase catalytic subunit alpha isoform [K00922; EC 2.7.1.153]
* WNT9B (102973614): protein Wnt-9b [K01064]
* WNT9A (102990829): protein Wnt-9a [K01064]
* PLCG1 (102992700): 1-phosphatidylinositol 4,5-bisphosphate phosphodiesterase gamma-1 isoform X1 [K01116; EC 3.1.4.11]
* PLAU (102994257): urokinase-type plasminogen activator isoform X1 [K01348; EC 3.4.21.73]
* WNT10B (102983815): protein Wnt-10b [K01357]
* WNT10A (102992887): protein Wnt-10a [K01357]
* 102974923: procathepsin L isoform X1 [K01365; EC 3.4.22.15]
* 102988543: procathepsin L-like [K01365; EC 3.4.22.15]
* CTSL (102996148): procathepsin L isoform X2 [K01365; EC 3.4.22.15]
* 112067373: procathepsin L isoform X1 [K01365; EC 3.4.22.15]
* WNT11 (102987189): protein Wnt-11 isoform X1 [K01384]
* MMP2 (102973920): 72 kDa type IV collagenase [K01398; EC 3.4.24.24]
* MMP9 (102977941): matrix metalloproteinase-9 [K01403; EC 3.4.24.35]
* WNT16 (102994549): protein Wnt-16 [K01558]
* CTNNB1 (102987227): catenin beta-1 [K02105]
* CASP3 (102977692): caspase-3 [K02187; EC 3.4.22.56]
* FZD2 (129391354): frizzled-2 [K02235]
* FZD3 (102991087): frizzled-3 isoform X2 [K02329]
* FZD4 (102995896): frizzled-4 isoform X1 [K02354]
* FZD5 (102986749): frizzled-5 [K02375]
* FZD8 (112066481): frizzled-8 [K02375]
* FZD6 (102990598): frizzled-6 isoform X5 [K02376]
* FZD7 (102989968): frizzled-7 [K02432]
* FZD1 (112066002): frizzled-1 [K02432]
* PIK3R3 (102975555): phosphatidylinositol 3-kinase regulatory subunit gamma [K02649]
* PIK3R1 (102991192): phosphatidylinositol 3-kinase regulatory subunit alpha isoform X2 [K02649]
* PIK3R2 (102991779): phosphatidylinositol 3-kinase regulatory subunit beta [K02649]
* PRKCA (102974888): protein kinase C alpha type [K02677; EC 2.7.11.13]
* HRAS (102994715): GTPase HRas isoform X2 [K02833]
* FZD9 (102985281): frizzled-9 [K02842]
* FZD10 (102995752): frizzled-10 [K02842]
* 102973970: small subunit ribosomal protein S6e [K02991]
* RPS6 (102985532): 40S ribosomal protein S6 [K02991]
* SOS2 (102978925): LOW QUALITY PROTEIN: son of sevenless homolog 2 [K03099]
* 102981677: son of sevenless [K03099]
* SOS1 (102991639): son of sevenless homolog 1 isoform X1 [K03099]
* TNF (102983069): tumor necrosis factor [K03156]
* WNT1 (102983530): proto-oncogene Wnt-1 [K03209]
* EIF4B (102980346): eukaryotic translation initiation factor 4B isoform X5 [K03258]
* 102994057: LOW QUALITY PROTEIN: eukaryotic translation initiation factor 4B-like [K03258]
* DROSHA (102989424): ribonuclease 3 isoform X1 [K03685; EC 3.1.26.3]
* PLAUR (102986153): plasminogen activator, urokinase receptor [K03985]
* PRKACB (102981091): cAMP-dependent protein kinase catalytic subunit beta isoform X1 [K04345; EC 2.7.11.11]
* PRKACA (102995361): cAMP-dependent protein kinase catalytic subunit alpha isoform X1 [K04345; EC 2.7.11.11]
* EGFR (102975467): epidermal growth factor receptor isoform X1 [K04361; EC 2.7.10.1]
* FGFR1 (102989551): fibroblast growth factor receptor 1 isoform X1 [K04362; EC 2.7.10.1]
* 114483947: growth factor receptor-bound protein 2 [K04364]
* BRAF (102986916): serine/threonine-protein kinase B-raf isoform X3 [K04365; EC 2.7.11.1]
* RAF1 (102987866): RAF proto-oncogene serine/threonine-protein kinase isoform X2 [K04366; EC 2.7.11.1]
* MAP2K1 (102992191): dual specificity mitogen-activated protein kinase kinase 1 [K04368; EC 2.7.12.2]
* MAP2K2 (102994150): dual specificity mitogen-activated protein kinase kinase 2 [K04369; EC 2.7.12.2]
* MAPK1 (102984305): mitogen-activated protein kinase 1 [K04371; EC 2.7.11.24]
* MAPK3 (102989074): mitogen-activated protein kinase 3 [K04371; EC 2.7.11.24]
* ELK1 (102976778): ETS domain-containing protein Elk-1 [K04375]
* MYC (102988128): myc proto-oncogene protein [K04377]
* FASLG (102979864): tumor necrosis factor ligand superfamily member 6 [K04389]
* FAS (102985097): tumor necrosis factor receptor superfamily member 6 isoform X1 [K04390]
* 102979195: rho-related BTB domain-containing protein 2 [K04392]
* RAC1 (102990276): ras-related C3 botulinum toxin substrate 1 isoform X2 [K04392]
* CDC42 (102975958): cell division control protein 42 homolog isoform X1 [K04393]
* 102978005: LOW QUALITY PROTEIN: serine/threonine-protein kinase PAK 1-like [K04409; EC 2.7.11.1]
* PAK1 (102992923): serine/threonine-protein kinase PAK 1 [K04409; EC 2.7.11.1]
* FLNA (102988864): filamin-A [K04437]
* MAPK12 (102977531): mitogen-activated protein kinase 12 isoform X3 [K04441; EC 2.7.11.24]
* MAPK11 (102977994): mitogen-activated protein kinase 11 isoform X1 [K04441; EC 2.7.11.24]
* MAPK14 (102989111): mitogen-activated protein kinase 14 isoform X1 [K04441; EC 2.7.11.24]
* MAPK13 (102990302): mitogen-activated protein kinase 13 isoform X3 [K04441; EC 2.7.11.24]
* TP53 (102985658): cellular tumor antigen p53 [K04451]
* AKT3 (102976971): RAC-gamma serine/threonine-protein kinase isoform X3 [K04456; EC 2.7.11.1]
* AKT1 (102981524): RAC-alpha serine/threonine-protein kinase isoform X1 [K04456; EC 2.7.11.1]
* 102990087: RAC-beta serine/threonine-protein kinase [K04456; EC 2.7.11.1]
* SMAD2 (102978015): mothers against decapentaplegic homolog 2 [K04500]
* CCND1 (102996914): G1/S-specific cyclin-D1 [K04503]
* RHOA (102983639): transforming protein RhoA [K04513]
* ROCK1 (102987332): rho-associated protein kinase 1 [K04514; EC 2.7.11.39]
* CAMK2B (102980540): calcium/calmodulin-dependent protein kinase type II subunit beta isoform X1 [K04515; EC 2.7.11.17]
* CAMK2D (102988954): calcium/calmodulin-dependent protein kinase type II subunit delta isoform X25 [K04515; EC 2.7.11.17]
* CAMK2G (102994812): calcium/calmodulin-dependent protein kinase type II subunit gamma isoform X2 [K04515; EC 2.7.11.17]
* CAMK2A (102995187): calcium/calmodulin-dependent protein kinase type II subunit alpha [K04515; EC 2.7.11.17]
* DCN (102976387): decorin [K04660]
* RPS6KB2 (102976885): ribosomal protein S6 kinase beta-2 isoform X1 [K04688; EC 2.7.11.1]
* RPS6KB1 (102990399): ribosomal protein S6 kinase beta-1 isoform X1 [K04688; EC 2.7.11.1]
* STAT3 (102976764): signal transducer and activator of transcription 3 isoform X1 [K04692]
* CBL (102994124): E3 ubiquitin-protein ligase CBL [K04707; EC 2.3.2.27]
* ITPR2 (102984842): inositol 1,4,5-trisphosphate receptor type 2 isoform X1 [K04959]
* ITPR3 (102992034): inositol 1,4,5-trisphosphate receptor type 3 isoform X1 [K04960]
* ERBB2 (102990192): receptor tyrosine-protein kinase erbB-2 isoform X1 [K05083; EC 2.7.10.1]
* ERBB3 (102975550): receptor tyrosine-protein kinase erbB-3 isoform X1 [K05084; EC 2.7.10.1]
* ERBB4 (102975726): receptor tyrosine-protein kinase erbB-4 isoform X3 [K05085; EC 2.7.10.1]
* IGF1R (102977826): insulin-like growth factor 1 receptor isoform X3 [K05087; EC 2.7.10.1]
* KDR (102986785): vascular endothelial growth factor receptor 2 isoform X5 [K05098; EC 2.7.10.1]
* MET (102987522): hepatocyte growth factor receptor [K05099; EC 2.7.10.1]
* IL12B (102980587): interleukin-12 subunit beta [K05425]
* VEGFA (102981739): vascular endothelial growth factor A isoform X7 [K05448]
* IGF1 (102990550): insulin-like growth factor I isoform X1 [K05459]
* HGF (102992196): hepatocyte growth factor isoform X2 [K05460]
* ACTG1 (102988048): actin, cytoplasmic 2 [K05692]
* 102988905: actin, cytoplasmic 1 [K05692]
* 112063645: actin, cytoplasmic 1 isoform X2 [K05692]
* PTPN6 (102989908): tyrosine-protein phosphatase non-receptor type 6 isoform X1 [K05697; EC 3.1.3.48]
* SRC (102983882): proto-oncogene tyrosine-protein kinase Src isoform X1 [K05704; EC 2.7.10.2]
* FN1 (102978142): fibronectin isoform X1 [K05717]
* ITGB1 (102984702): integrin beta-1 isoform X2 [K05719]
* PTK2 (102982229): focal adhesion kinase 1 isoform X1 [K05725; EC 2.7.10.2]
* VAV2 (102973743): guanine nucleotide exchange factor VAV2 [K05730]
* VAV1 (102976346): proto-oncogene vav [K05730]
* VAV3 (102988564): guanine nucleotide exchange factor VAV3 [K05730]
* TIAM1 (102980632): rho guanine nucleotide exchange factor TIAM1 isoform X2 [K05731]
* SLC9A1 (102979091): sodium/hydrogen exchanger 1 [K05742]
* PXN (102975066): paxillin isoform X2 [K05760]
* RDX (102993531): radixin isoform X2 [K05762]
* MSN (102994837): moesin isoform X2 [K05763]
* PLCG2 (102983230): 1-phosphatidylinositol 4,5-bisphosphate phosphodiesterase gamma-2 [K05859; EC 3.1.4.11]
* PLCE1 (102989081): 1-phosphatidylinositol 4,5-bisphosphate phosphodiesterase epsilon-1 isoform X2 [K05860; EC 3.1.4.11]
* CTTN (102994018): src substrate cortactin isoform X1 [K06106]
* HCLS1 (102994515): hematopoietic lineage cell-specific protein [K06106]
* PTCH1 (102973233): patched 1 [K06225]
* SMO (102995772): smoothened [K06226]
* COL1A2 (102974557): collagen alpha-2(I) chain [K06236]
* COL1A1 (102984195): collagen alpha-1(I) chain [K06236]
* VTN (102986411): vitronectin [K06251]
* HSPG2 (102979982): basement membrane-specific heparan sulfate proteoglycan core protein [K06255]
* CD44 (102978862): CD44 antigen isoform X1 [K06256]
* SDC1 (102985892): syndecan-1 isoform X1 [K06257]
* PPP1CC (102981359): serine/threonine-protein phosphatase PP1-gamma catalytic subunit [K06269; EC 3.1.3.16]
* PPP1CA (102981740): serine/threonine-protein phosphatase PP1-alpha catalytic subunit [K06269; EC 3.1.3.16]
* PPP1CB (102992996): serine/threonine-protein phosphatase PP1-beta catalytic subunit [K06269; EC 3.1.3.16]
* PPP1R12A (102992707): protein phosphatase 1 regulatory subunit 12A isoform X5 [K06270]
* PDPK1 (102977392): 3-phosphoinositide-dependent protein kinase 1 isoform X1 [K06276; EC 2.7.11.1]
* CAV1 (102978243): caveolin-1 isoform X1 [K06278]
* ITGA2 (102977795): integrin alpha-2 [K06481]
* ITGA5 (102983046): integrin alpha-5 [K06484]
* ITGAV (102980851): integrin alpha-V [K06487]
* ITGB3 (102988740): integrin beta-3 isoform X2 [K06493]
* CD63 (102979762): CD63 antigen [K06497]
* ITGB5 (102995205): integrin beta-5 [K06588]
* CDKN1A (102995437): cyclin-dependent kinase inhibitor 1 [K06625]
* MDM2 (102980125): E3 ubiquitin-protein ligase Mdm2 isoform X1 [K06643; EC 2.3.2.27]
* MTOR (102991493): serine/threonine-protein kinase mTOR isoform X2 [K07203; EC 2.7.11.1]
* PTPN11 (102979922): tyrosine-protein phosphatase non-receptor type 11 isoform X1 [K07293; EC 3.1.3.48]
* 102987506: tyrosine-protein phosphatase non-receptor type 11-like isoform X1 [K07293; EC 3.1.3.48]
* ARHGEF12 (102996900): rho guanine nucleotide exchange factor 12 isoform X1 [K07532]
* KRAS (102977125): GTPase KRas isoform X1 [K07827]
* NRAS (102982641): LOW QUALITY PROTEIN: GTPase NRas [K07828]
* 102992439: LOW QUALITY PROTEIN: GTPase NRas-like [K07828]
* RRAS (102986000): ras-related protein R-Ras [K07829]
* RRAS2 (102980435): ras-related protein R-Ras2 isoform X1 [K07830]
* MRAS (102974392): ras-related protein M-Ras [K07831]
* HPSE (102985869): heparanase [K07964; EC 3.2.1.166]
* HPSE2 (102996398): heparanase 2 [K07965; EC 3.2.1.-]
* EZR (102992810): LOW QUALITY PROTEIN: ezrin [K08007]
* GPC1 (102987303): glypican-1 [K08107]
* GPC3 (102996459): glypican 3 [K08109]
* LUM (102975417): lumican [K08122]
* HIF1A (102978574): hypoxia-inducible factor 1-alpha [K08268]
* HBEGF (102994045): proheparin-binding EGF-like growth factor [K08523]
* ESR1 (102978428): estrogen receptor isoform X1 [K08550]
* ARAF (102974274): serine/threonine-protein kinase A-Raf isoform X1 [K08845; EC 2.7.11.1]
* TWIST1 (102983761): twist-related protein 1 [K09069]
* TWIST2 (112065110): twist-related protein 2 isoform X2 [K09069]
* TFAP4 (102996355): transcription factor AP-4 isoform X1 [K09108]
* ANK2 (102973953): ankyrin-2 [K09255]
* ANK3 (102977868): ankyrin-3 [K09259]
* HOXD10 (102993421): homeobox protein Hox-D10 [K09295]
* HSPB2 (102995184): heat shock protein beta-2 [K09543]
* GAB1 (102991751): GRB2-associated-binding protein 1 isoform X3 [K09593]
* TLR2 (102976342): toll-like receptor 2 [K10159]
* TLR4 (102983076): toll-like receptor 4 isoform X1 [K10160]
* 102978977: LOW QUALITY PROTEIN: homeobox protein NANOG-like [K10164]
* NANOG (102983112): homeobox protein NANOG isoform X1 [K10164]
* SHH (102977789): sonic hedgehog protein [K11988]
* IHH (102991538): indian hedgehog protein [K11989]
* PPP1R12B (102980129): protein phosphatase 1 regulatory subunit 12B isoform X1 [K12329]
* ARHGEF1 (102984815): rho guanine nucleotide exchange factor 1 isoform X6 [K12330]
* FRS2 (102989658): fibroblast growth factor receptor substrate 2 [K12461]
* DDX5 (102982310): probable ATP-dependent RNA helicase DDX5 isoform X1 [K12823; EC 5.6.2.7]
* CAV2 (102977968): caveolin-2 [K12958]
* CAV3 (102991626): caveolin-3 [K12959]
* 112064949: caveolin-3-like [K12959]
* TGFB1 (102975643): transforming growth factor beta-1 proprotein isoform X1 [K13375]
* TGFB2 (102993033): transforming growth factor beta-2 proprotein isoform X1 [K13376]
* IGF2 (102973168): insulin-like growth factor II [K13769]
* SDC2 (102978350): syndecan-2 isoform X1 [K16336]
* SDC4 (102990020): syndecan-4 [K16338]
* IQGAP1 (102993570): ras GTPase-activating-like protein IQGAP1 isoform X1 [K16848]
* THBS1 (102995420): thrombospondin-1 [K16857]
* PDCD4 (102980483): programmed cell death protein 4 isoform X1 [K16865]
* TIMP3 (102979100): metalloproteinase inhibitor 3 [K16866]
* NUDT16L1 (102991563): NUDT16-like protein 1 [K16867]
* ROCK2 (102994518): rho-associated protein kinase 2 isoform X2 [K17388; EC 2.7.11.39]
* PPP1R12C (102987074): protein phosphatase 1 regulatory subunit 12C isoform X1 [K17457]
* FGF2 (102989017): fibroblast growth factor 2 [K18497]
* PRKCB (102974383): protein kinase C beta type [K19662; EC 2.7.11.13]
* PRKCG (102983841): protein kinase C gamma type [K19663; EC 2.7.11.13]
